SRPX2
Organism: Sus scrofa

Receptors in cell-cell communication lists:
- PLAUR: listed by ConnectomeDB2025; inferred from the human pair; PMID 19667118